L-isoleucine biosynthesis in Candidatus Burkholderia verschuerenii

Class: Amino-acid biosynthesis. Proteins placed by automatic annotation (unreviewed entries).

Sub-pathway: 2-oxobutanoate from L-threonine
Step 1 of 1: threonine ammonia-lyase (EC 4.3.1.19). Genes: ilvA (BVER_03598, A0A0L0MEX0)
  L-threonine = 2-oxobutanoate + NH4(+) [RHEA:22108]

Sub-pathway: L-isoleucine from 2-oxobutanoate
Step 1 of 4: acetolactate synthase (EC 2.2.1.6). Genes: BVER_02725 (A0A0L0M4X0), BVER_02726 (A0A0L0M4X1)
  2 pyruvate + H(+) = (2S)-2-acetolactate + CO2 [RHEA:25249]
Step 2 of 4: ketol-acid reductoisomerase (NADP(+)) (EC 1.1.1.86); ketol-acid reductoisomerase [NAD(P)(+)] (EC 1.1.1.383). Genes: ilvC (BVER_02727, A0A0L0M3V3)
  (2R)-2,3-dihydroxy-3-methylbutanoate + NADP(+) = (2S)-2-acetolactate + NADPH + H(+) [RHEA:22068]
  (2R,3R)-2,3-dihydroxy-3-methylpentanoate + NADP(+) = (S)-2-ethyl-2-hydroxy-3-oxobutanoate + NADPH + H(+) [RHEA:13493]
Step 3 of 4: dihydroxy-acid dehydratase (EC 4.2.1.9). Genes: BVER_03700 (A0A0L0MCK8)
  (2R)-2,3-dihydroxy-3-methylbutanoate = 3-methyl-2-oxobutanoate + H2O [RHEA:24809]
Step 3 of 4: dihydroxy-acid dehydratase (EC 4.2.1.9). Genes: ilvD (BVER_00644c, A0A0L0MBK2)
  (2R)-2,3-dihydroxy-3-methylbutanoate = 3-methyl-2-oxobutanoate + H2O [RHEA:24809]
  (2R,3R)-2,3-dihydroxy-3-methylpentanoate = (S)-3-methyl-2-oxopentanoate + H2O [RHEA:27694]
